LPS lipid A biosynthesis in Bordetella genomosp. 4

Class: Bacterial outer membrane biogenesis. Proteins placed by automatic annotation (unreviewed entries).

Member: glucosamine-1-phosphate N-acetyltransferase (EC 2.3.1.157); UDP-N-acetylglucosamine diphosphorylase (EC 2.7.7.23). Genes: glmU (CAL20_01495, A0A261V2A8)
  alpha-D-glucosamine 1-phosphate + acetyl-CoA = N-acetyl-alpha-D-glucosamine 1-phosphate + CoA + H(+) [RHEA:13725]
  N-acetyl-alpha-D-glucosamine 1-phosphate + UTP + H(+) = UDP-N-acetyl-alpha-D-glucosamine + diphosphate [RHEA:13509]
Member: UDP-3-O-(3-hydroxymyristoyl)glucosamine N-acyltransferase (EC 2.3.1.191). Genes: lpxD (CAL20_12035, A0A261U2J5)
  a UDP-3-O-[(3R)-3-hydroxyacyl]-alpha-D-glucosamine + a (3R)-hydroxyacyl-[ACP] = a UDP-2-N,3-O-bis[(3R)-3-hydroxyacyl]-alpha-D-glucosamine + holo-[ACP] + H(+) [RHEA:53836]
Member: lipid-A-disaccharide synthase (EC 2.4.1.182). Genes: lpxB (CAL20_12020, A0A261U3H3)
  a lipid X + a UDP-2-N,3-O-bis[(3R)-3-hydroxyacyl]-alpha-D-glucosamine = a lipid A disaccharide + UDP + H(+) [RHEA:67828]
